L-alanine degradation via dehydrogenase pathway in Brevibacterium yomogidense

Class: Amino-acid degradation. Proteins placed by automatic annotation (unreviewed entries).

Sub-pathway: NH(3) and pyruvate from L-alanine
Step 1 of 1: alanine dehydrogenase (EC 1.4.1.1). Genes: FM105_05180 (A0A1X6X9Y8)
  L-alanine + NAD(+) + H2O = pyruvate + NH4(+) + NADH + H(+) [RHEA:18405]
